Polypeptide chain elongation in Monascus purpureus

Class: Protein biosynthesis. Proteins placed by automatic annotation (unreviewed entries).

Member. Genes: TEF3 (MPDQ_002740, A0A507QJY8)
  ATP + H2O = ADP + phosphate + H(+) [RHEA:13065]
Other members. Genes: MEF1 (MPDQ_007141, A0A507QUT5)
